Tricarboxylic acid cycle in Achromobacter arsenitoxydans SY8

Class: Carbohydrate metabolism. Proteins placed by automatic annotation (unreviewed entries).

Sub-pathway: isocitrate from oxaloacetate
Step 1 of 2: citrate synthase (unknown stereospecificity) (EC 2.3.3.16); citrate (Si)-synthase (EC 2.3.3.1). Genes: gltA (KYC_10753, H0F5V7)
  oxaloacetate + acetyl-CoA + H2O = citrate + CoA + H(+) [RHEA:16845]
Step 1 of 2: citrate synthase (unknown stereospecificity) (EC 2.3.3.16); citrate (Si)-synthase (EC 2.3.3.1); 2-methylcitrate synthase (EC 2.3.3.5). Genes: KYC_10798 (H0F5W6)
  oxaloacetate + acetyl-CoA + H2O = citrate + CoA + H(+) [RHEA:16845]
  propanoyl-CoA + oxaloacetate + H2O = (2S,3S)-2-methylcitrate + CoA + H(+) [RHEA:23780]
Step 2 of 2: aconitate hydratase (EC 4.2.1.3). Genes: acnA (KYC_26897, H0FF13)
  citrate = D-threo-isocitrate [RHEA:10336]
Step 2 of 2: aconitate hydratase (EC 4.2.1.3); 2-methylisocitrate dehydratase (EC 4.2.1.99). Genes: KYC_26872 (H0FF08)
  citrate = D-threo-isocitrate [RHEA:10336]
  (2S,3R)-3-hydroxybutane-1,2,3-tricarboxylate = 2-methyl-cis-aconitate + H2O [RHEA:17941]

Sub-pathway: succinate from succinyl-CoA (ligase route)
Step 1 of 1: succinate--CoA ligase (ADP-forming) (EC 6.2.1.5); succinate--CoA ligase (GDP-forming) (EC 6.2.1.4). Genes: sucC (KYC_16587, H0F965), sucD (KYC_16592, H0F966)
  succinate + ATP + CoA = succinyl-CoA + ADP + phosphate [RHEA:17661]
  GTP + succinate + CoA = succinyl-CoA + GDP + phosphate [RHEA:22120]

Sub-pathway: fumarate from succinate (eukaryal route)
Step 1 of 1: succinate dehydrogenase (EC 1.3.5.1). Genes: sdhA (KYC_10768, H0F5W0)
  a quinone + succinate = fumarate + a quinol [RHEA:40523]

Sub-pathway: (S)-malate from fumarate
Step 1 of 1: fumarate hydratase (EC 4.2.1.2). Genes: fumC (KYC_02684, H0F1A3)
  (S)-malate = fumarate + H2O [RHEA:12460]

Not placed at a step:
Other members. Genes: KYC_08915 (H0F4U1), KYC_10773 (H0F5W1), KYC_23743 (H0FD89)
